soybean saponin I biosynthesis

Organism: Corchorus capsularis
Source: CcapsularisCyc enzyme list, placed on PMN pathways by enzyme name (computationally predicted pathway/genome database)

Identifier: PWY-5203
Pathway class: Triterpenoid Biosynthesis
Linked pathways: (3S)-2,3-epoxy-2,3-dihydrosqualene -> α-amyrin biosynthesis -> lupeol biosynthesis -> epoxysqualene biosynthesis
Evidence in the reference record: computational

Summary (from the reference record of this pathway):
General background: Saponins are glycosides of triterpenoid (this pathway) or steroidal aglycones (phytosterol biosynthesis (plants)) with a varying number of sugar side chains. Saponins are especially enriched in plant epidermal cells forming a protective surfactant that forms a soapy froth when mixed with water [PMID 12188349]. Found among a wide variety of plants legumes constitute a major source of saponins [PMID 12644640]. The saponins isolated from soybean and other legumes, also referred to as soyasaponins, are derived from triterpenoid aglycones such as soyasapogenol A, B, E, medicagenic acid, hederagenin and bayogenin which have been identified through metabolic profiling [PMID 11830145]. Saponins possess a number of biological activities that have been intensively investigated over the last few decades. Extracts of plants rich on saponins have been demonstrated to have allelopathic, antiflammatory, hemolytic, cholesterol lowering [PMID 10540988] and anticancer properties [PMID 15134504] but are also known to reduce the digestibility in ruminants [PMID 8726748] [PMID 10552705] and to be generally toxic to cold blooded animals and insects. The diversity in conjugation of saponins increases the biological activity of those compounds compared to their aglycone (sapogenin) complements [PMID 11344312]. In addition, saponin has been successfully tested as a cleaning agent for remediation of heavy metal contaminated soils [PMID 12365835]. However, the physiological significance of saponins in plants remains poorly understood and requires further research. About the pathway: The first committed step in the biosynthesis of triterpenoid saponins is the cyclization of 2,3-oxidosqualene, a common intermediate in the biosynthesis of terpenoids that marks both a branching point for phytosterols and triterpenoid biosyntheses [PMID 11510484] and primary (sterols) and secondary (triterpenoids) metabolism [PMID 9746369]. The reaction is carried out by a specific oxidosqualene cyclase (OSC), i.e. β-amyrin synthase (bAS) that catalyzes the formation of β-amyrin and is inducible upon treatment with methyljasmonate [PMID 12721381]. β-amyrin is the central compound that represents another branch point in the saponin biosynthesis and can be converted into at least five different triterpenoid aglycones in legumes [PMID 12492844].The cyclization of 2,3-oxidosqualene can generate more than 80 different skeleton types leading to tetra- and pentacyclic compounds via multiple (8-10) asymmetric centres in one single enzymatic step [PMID 14751299]. That clearly indicates the high stereospecificity of the enzyme involved in a series of intermediate reactions which mechanism has been thoroughly investigated [PMID 9746369]. The further decoration of β-amyrin towards the synthesis of soyasaponins involves hydroxylation and glycosylation reactions. In analogy to a series of similar oxidative reactions involved in the biosynthesis of brassinosteroids (brassinosteroid biosynthesis I, brassinosteroid biosynthesis II) the involvement of cytochrome P450 dependent monooxygenases have been expected for the formation of soysaponin [PMID 12644640] [PMID 14751299]. Just recently the characterization of a 24-hydroxylase being able to hydroxylate both β-amyrin to form olean-12-ene-3beta,24-diol and sophoradiol to generate soyasapogenol B has been reported [PMID 16478469]. The other steps of the pathway (C-22-hydroxylation) leading to soyasapogenol and/or relevant intermediates are also anticipated to be carried out by cytochrome P450's. The remaining reaction of the pathway concerns the attachment of glucuronic acid to the sapogenin leading to the formation of soyasapogenol B-3-O-β-glucuronide, the first step in a series of glycosylations that have not yet been experimentally distinguished. The catalyzing enzyme UDP-glucuronic acid:soyasapogenol glucuronosyltransferase (UGASGT) has been isolated from Glycine max and remains so far the only characterized glycosylation enzyme in the saponin biosynthesis [PMID 12172845].

Reactions in order:
1. (3S)-2,3-epoxy-2,3-dihydrosqualene => β-amyrin (EC 5.4.99.39; RXN-7570)
   enzyme: beta-amyrin synthase, encoded by CCACVL1_18629, CCACVL1_21039, CCACVL1_29018, CCACVL1_29019, CCACVL1_29021, CCACVL1_19110, CCACVL1_09625, CCACVL1_00466
2. β-amyrin + a reduced two electron carrier + dioxygen => 24-hydroxy-β-amyrin + an oxidized electron carrier + H2O (EC 1.14.99.43; RXN-8082)
   no enzyme is linked to this step in the database
3. H+ + 24-hydroxy-β-amyrin + NADPH + dioxygen => soyasapogenol B + NADP+ + H2O (EC 1.14.13; RXN-8085)
   no enzyme is linked to this step in the database
4. H+ + β-amyrin + NADPH + dioxygen => sophoradiol + NADP+ + H2O (EC 1.14.13; RXN-8083)
   no enzyme is linked to this step in the database
   follows step 1
5. sophoradiol + a reduced two electron carrier + dioxygen => soyasapogenol B + an oxidized electron carrier + H2O (EC 1.14.99.43; RXN-8084)
   no enzyme is linked to this step in the database
6. UDP-α-D-glucuronate + soyasapogenol B => H+ + UDP + soyasapogenol B-3-O-β-glucuronide (EC 2.4.1.262; RXN-8086)
   no enzyme is linked to this step in the database
   follows step 3
7. UDP-α-D-galactose + soyasapogenol B-3-O-β-glucuronide => H+ + UDP + soyasaponin III (EC 2.4.1.272; RXN-12319)
   no enzyme is linked to this step in the database
8. UDP-β-L-rhamnose + soyasaponin III => H+ + UDP + soyasaponin I (EC 2.4.1.273; RXN-12320)
   enzyme: soyasaponin III rhamnosyltransferase, encoded by CCACVL1_30250, CCACVL1_14087, CCACVL1_20663, CCACVL1_20664, CCACVL1_29935, CCACVL1_21774, CCACVL1_20067, CCACVL1_14088, CCACVL1_26648, CCACVL1_26649

Genes (18): CCACVL1_18629, CCACVL1_21039, CCACVL1_29018, CCACVL1_29019, CCACVL1_29021, CCACVL1_19110, CCACVL1_09625, CCACVL1_00466, CCACVL1_30250, CCACVL1_14087, CCACVL1_20663, CCACVL1_20664, CCACVL1_29935, CCACVL1_21774, CCACVL1_20067, CCACVL1_14088, CCACVL1_26648, CCACVL1_26649
